Organism: Oceanobacillus limi. Proteins placed by automatic annotation (unreviewed entries).

Sub-pathway: IMP from hypoxanthine
Step 1 of 1: hypoxanthine phosphoribosyltransferase (EC 2.4.2.8). Genes: SAMN05216389_1282 (A0A1I0H4D6)
  IMP + diphosphate = hypoxanthine + 5-phospho-alpha-D-ribose 1-diphosphate [RHEA:17973]
  GMP + diphosphate = guanine + 5-phospho-alpha-D-ribose 1-diphosphate [RHEA:25424]

Pathway: IMP biosynthesis via salvage pathway (purine metabolism) in Oceanobacillus limi.
